# Secondary metabolism > phenolics > flavonoid biosynthesis > anthocyanidins > leucoanthocyanidin reductase

Organism: Tripterygium wilfordii
Source: MapMan bin assignment (PLAZA 5.0)

Genes assigned to this bin (2):
- TWI31G1400
- TWI79G0874

Identifier: 9.2.2.10.4
Parent bin: Secondary metabolism > phenolics > flavonoid biosynthesis > anthocyanidins
